Organism: Laccaria bicolor S238N-H82. Proteins placed by automatic annotation (unreviewed entries).

Other members. Genes: LACBIDRAFT_163221 (B0CYS9)

Pathway: iron-sulfur cluster biosynthesis (cofactor biosynthesis) in Laccaria bicolor S238N-H82.
